Aliivibrio_sp__A23_bc67__testmultiplegenomes_RAST_fbamodel_SEED_model (TheMEMOLab/SalmonMicrobialGenomeAtlas_SMGA): Glyoxylate and dicarboxylate metabolism
Organism: Aliivibrio sp.
9 reactions and 11 genes.
The model file names no subsystems; reactions are grouped by the subsystem or pathway that their identifiers have in BiGG, VMH, KEGG or MetaCyc, so a group may be only a fragment of its pathway.

- Isocitrate → Succinate + Glyoxalate in the cytosol_0. isocitrate glyoxylate lyase succinate forming (EC 4.1.3.1), encoded by Aliivibrio_sp._A23_bc67__testmultiplegenomes.RAST.CDS.819.
- NADH + Glyoxalate + H+ → NAD + Glycolate in the cytosol_0. Glycolate:NAD+ oxidoreductase (EC 1.1.1.26, 1.1.1.29, 1.1.99.14), encoded by Aliivibrio_sp._A23_bc67__testmultiplegenomes.RAST.CDS.413.
- 4-Hydroxy-2-oxoglutarate ⇌ Pyruvate + Glyoxalate in the cytosol_0. 4 hydroxy 2 oxoglutarate glyoxylate lyase pyruvate forming (EC 4.1.3.16, 4.1.3.42), encoded by (Aliivibrio_sp._A23_bc67__testmultiplegenomes.RAST.CDS.154 or Aliivibrio_sp._A23_bc67__testmultiplegenomes.RAST.CDS.3492 or Aliivibrio_sp._A23_bc67__testmultiplegenomes.RAST.CDS.1704) and (Aliivibrio_sp._A23_bc67__testmultiplegenomes.RAST.CDS.1704 or Aliivibrio_sp._A23_bc67__testmultiplegenomes.RAST.CDS.154 or Aliivibrio_sp._A23_bc67__testmultiplegenomes.RAST.CDS.3492).
- 2 H2O + O2 → 2 H2O2 in the cytosol_0. hydrogen-peroxide:hydrogen-peroxide oxidoreductase (EC 1.11.1.21, 1.11.1.6), encoded by Aliivibrio_sp._A23_bc67__testmultiplegenomes.RAST.CDS.3696.
- NAD + Glycerate ⇌ NADH + H+ + Tartronate semialdehyde in the cytosol_0. Glycerate NAD plus oxidoreductase (EC 1.1.1.60), encoded by Aliivibrio_sp._A23_bc67__testmultiplegenomes.RAST.CDS.3905 or Aliivibrio_sp._A23_bc67__testmultiplegenomes.RAST.CDS.3987.
- NADP + Glycerate ⇌ NADPH + H+ + Tartronate semialdehyde in the cytosol_0. Glycerate NADP plus oxidoreductase (EC 1.1.1.60), encoded by Aliivibrio_sp._A23_bc67__testmultiplegenomes.RAST.CDS.3987 or Aliivibrio_sp._A23_bc67__testmultiplegenomes.RAST.CDS.3905.
- H2O + 10-Formyltetrahydrofolate → Formate + H+ + Tetrahydrofolate in the cytosol_0. 10-Formyltetrahydrofolate amidohydrolase (EC 3.5.1.10), encoded by Aliivibrio_sp._A23_bc67__testmultiplegenomes.RAST.CDS.1090.
- NAD + Formate → NADH + CO2 in the cytosol_0. Formate:NAD+ oxidoreductase (EC 1.17.1.9, 1.2.1.2), encoded by Aliivibrio_sp._A23_bc67__testmultiplegenomes.RAST.CDS.1562.
- H2O + 2-Phosphoglycolate → Phosphate + Glycolate in the cytosol_0. 2-Phosphoglycolate phosphohydrolase (EC 3.1.3.18), encoded by Aliivibrio_sp._A23_bc67__testmultiplegenomes.RAST.CDS.516.